EMBL GEMs Solimonas aquatica DSM 25927: Threonine and Lysine Metabolism
Organism: Solimonas aquatica DSM 25927
12 reactions and 18 genes.
The model file names no subsystems; reactions are grouped by the subsystem or pathway that their identifiers have in BiGG, VMH, KEGG or MetaCyc, so a group may be only a fragment of its pathway.

- L-Aspartate 4-semialdehyde + NADP+ + Phosphate <-> 4-Phospho-L-aspartate + H+ + NADPH in the cytosol. Aspartate-semialdehyde dehydrogenase (EC 1.2.1.11), encoded by WP_093280844.1 or WP_093280847.1.
- L-Aspartate + ATP <-> 4-Phospho-L-aspartate + ADP in the cytosol. Aspartate kinase (EC 2.7.2.4), encoded by WP_093289605.1.
- L-Allo-threonine + NADP+ <-> L-2-Amino-3-oxobutanoate + H+ + NADPH in the cytosol. L-allo-threonine dehydrogenase (EC 1.1.1.381), encoded by WP_093281556.1 or WP_093289118.1.
- L-Aspartate 4-semialdehyde + Pyruvate -> 2,3-Dihydrodipicolinate + H+ + 2 H2O in the cytosol. Dihydrodipicolinate synthase, encoded by WP_093281124.1 or WP_093285836.1.
- 2,3-Dihydrodipicolinate + H+ + NADPH -> NADP+ + 2,3,4,5-Tetrahydrodipicolinate in the cytosol. Dihydrodipicolinate reductase (NADPH) (EC 1.3.1.26), encoded by WP_093280895.1 or WP_093286818.1.
- H2O + Succinyl-CoA + 2,3,4,5-Tetrahydrodipicolinate -> CoA + N-Succinyl-2-L-amino-6-oxoheptanedioate in the cytosol. Tetrahydrodipicolinate succinylase (EC 2.3.1.117), encoded by WP_093281343.1 or WP_093288378.1.
- 2-Oxoglutarate + N-Succinyl-LL-2,6-diaminoheptanedioate <-> L-Glutamate + N-Succinyl-2-L-amino-6-oxoheptanedioate in the cytosol. Succinyldiaminopimelate transaminase (EC 2.6.1.17), encoded by WP_093284043.1 or WP_093288639.1.
- ATP + L-Homoserine -> ADP + H+ + O-Phospho-L-homoserine in the cytosol. Homoserine kinase (EC 2.7.1.39), encoded by WP_093284401.1.
- H2O + O-Phospho-L-homoserine -> Phosphate + L-Threonine in the cytosol. Threonine synthase (EC 4.2.3.1), encoded by WP_093281235.1.
- H2O + N-Succinyl-LL-2,6-diaminoheptanedioate -> LL-2,6-Diaminoheptanedioate + Succinate in the cytosol. Succinyl-diaminopimelate desuccinylase (EC 3.5.1.18), encoded by WP_093281351.1.
- LL-2,6-Diaminoheptanedioate <-> Meso-2,6-Diaminoheptanedioate in the cytosol. Diaminopimelate epimerase (EC 5.1.1.7), encoded by WP_093284556.1.
- Meso-2,6-Diaminoheptanedioate + H+ -> CO2 + L-Lysine in the cytosol. Diaminopimelate decarboxylase (EC 4.1.1.20), encoded by WP_093284030.1.